Valine, leucine, and isoleucine metabolism in Thermocrinis albus DSM 14484
Subsystem of EMBL GEMs Thermocrinis albus DSM 14484, a genome-scale metabolic model of Thermocrinis albus DSM 14484. It holds 15 reactions and 10 genes.
The model file names no subsystems; reactions are grouped by the subsystem or pathway that their identifiers have in BiGG, VMH, KEGG or MetaCyc, so a group may be only a fragment of its pathway.

reaction | equation | compartment | EC | gene rule | PMID
2-aceto-2-hydroxybutanoate synthase | 2-Oxobutanoate + H+ + Pyruvate -> (S)-2-Aceto-2-hydroxybutanoate + CO2 | cytosol | 2.2.1.6 | WP_012991991.1 and WP_012992620.1 | -
Ketol-acid reductoisomerase (2-Acetolactate) | (S)-2-Aceto-2-hydroxybutanoate + H+ + NADPH <-> (R)-2,3-Dihydroxy-3-methylpentanoate + NADP+ | cytosol | 1.1.1.86 | WP_041434214.1 | -
Dihydroxy-acid dehydratase (2,3-dihydroxy-3-methylpentanoate) | (R)-2,3-Dihydroxy-3-methylpentanoate -> (S)-3-Methyl-2-oxopentanoate + H2O | cytosol | 4.2.1.9 | WP_012992424.1 | -
Isoleucine transaminase | 2-Oxoglutarate + L-Isoleucine <-> (S)-3-Methyl-2-oxopentanoate + L-Glutamate | cytosol | 2.6.1.42 | WP_041434172.1 | -
Leucine transaminase | 2-Oxoglutarate + L-Leucine <-> 4-Methyl-2-oxopentanoate + L-Glutamate | cytosol | 2.6.1.67 | WP_041434172.1 | -
Leucine transaminase (irreversible) | 4-Methyl-2-oxopentanoate + L-Glutamate -> 2-Oxoglutarate + L-Leucine | cytosol | 2.6.1.67 | WP_041434172.1 | -
Valine transaminase | 2-Oxoglutarate + L-Valine <-> 3-Methyl-2-oxobutanoate + L-Glutamate | cytosol | 2.6.1.6 | WP_041434172.1 | -
2-isopropylmalate synthase | 3-Methyl-2-oxobutanoate + Acetyl-CoA + H2O -> 3-Carboxy-3-hydroxy-4-methylpentanoate + CoA + H+ | cytosol | 2.3.3.13 | WP_012992028.1 or WP_012992063.1 | -
2-isopropylmalate hydratase | 2-Isopropylmaleate + H2O <-> 3-Carboxy-3-hydroxy-4-methylpentanoate | cytosol | 4.2.1.33 | WP_012991882.1 and WP_012992512.1 | -
Acetolactate synthase | H+ + 2 Pyruvate -> (S)-2-Acetolactate + CO2 | cytosol | 2.2.1.6 | WP_012991991.1 and WP_012992620.1 | -
Ketol-acid reductoisomerase (2,3-dihydroxy-3-methylbutanoate) | (R)-2,3-Dihydroxy-3-methylbutanoate + NADP+ <-> (S)-2-Acetolactate + H+ + NADPH | cytosol | 1.1.1.86 | WP_041434214.1 | -
Dihydroxy-acid dehydratase (2,3-dihydroxy-3-methylbutanoate) | (R)-2,3-Dihydroxy-3-methylbutanoate -> 3-Methyl-2-oxobutanoate + H2O | cytosol | 4.2.1.9 | WP_012992424.1 | -
3-isopropylmalate dehydrogenase | 3-Carboxy-2-hydroxy-4-methylpentanoate + NAD+ -> 3-Carboxy-4-methyl-2-oxopentanoate + H+ + NADH | cytosol | 1.1.1.85 | WP_012991633.1 | -
2-Oxo-4-methyl-3-carboxypentanoate decarboxylation | 3-Carboxy-4-methyl-2-oxopentanoate + H+ -> 4-Methyl-2-oxopentanoate + CO2 | cytosol | 1.1.1.85 | none (spontaneous) | -
3-isopropylmalate dehydratase | 3-Carboxy-2-hydroxy-4-methylpentanoate <-> 2-Isopropylmaleate + H2O | cytosol | 4.2.1.33 | WP_012991882.1 and WP_012992512.1 | -